One subsystem of Geovibrio_thiophilus_DSM_11263 (FreilichLab/Supplementary_methanogenesis), a genome-scale metabolic model of Geovibrio thiophilus: 4 reactions and 3 genes.
The model file names no subsystems; reactions are grouped by the subsystem or pathway that their identifiers have in BiGG, VMH, KEGG or MetaCyc, so a group may be only a fragment of its pathway.

1. UDP-N-acetylmuramate:L-alanine ligase (ADP-forming), EC 6.3.2.8
   L-Alanine + UDP-MurNAc + ATP → H+ + UDP-N-acetylmuramoyl-L-alanine + Phosphate + ADP  (cytosol_0)

2. UDP-N-acetylmuramoyl-L-alanine:D-glutamate ligase(ADP-forming), EC 6.3.2.9
   UDP-N-acetylmuramoyl-L-alanine + D-Glutamate + ATP → H+ + Phosphate + ADP + UDP-N-acetylmuramoyl-L-alanyl-D-glutamate  (cytosol_0)

3. glutamate racemase, EC 5.1.1.3
   L-Glutamate ⇌ D-Glutamate  (cytosol_0)
   Genes: fig_6666666_908551_peg_265 or fig_6666666_908551_peg_612

4. D glutamate hydro lyase cyclizing 5 oxo D proline forming, EC 4.2.1.48
   D-Glutamate ⇌ 5-Oxo-D-proline + H2O  (cytosol_0)
   Genes: fig_6666666_908551_peg_2713

Genes: fig_6666666_908551_peg_265, fig_6666666_908551_peg_612, fig_6666666_908551_peg_2713

Subsystem: D-Glutamine and D-glutamate metabolism